Oxidative phosphorylation - Gloeothece verrucosa
KEGG pathway cyj00190
Organism: Gloeothece verrucosa (Prokaryotes > Bacteria > Cyanobacteriota > Gloeothece)
Projected from a reference pathway through KEGG orthologs, so not all of it need apply to this organism.
Class: Metabolism > Energy metabolism

Reactions
  Succinate + Quinone => Fumarate + Hydroquinone. Quinone + Succinate <=> Hydroquinone + Fumarate (R02164, EC 1.3.5.1). Catalysed by succinate dehydrogenase flavoprotein subunit: Cyan7822_3071; succinate dehydrogenase iron-sulfur subunit: Cyan7822_1551; succinate dehydrogenase cytochrome b subunit: Cyan7822_1072.
  Ubiquinone + NADH + H+ => Ubiquinol + NAD+. Ubiquinone + NADH + H+ + 4 H+ <=> Ubiquinol + NAD+ + 4 H+ (R11945, EC 7.1.1.2). Catalysed by NAD(P)H-quinone oxidoreductase subunit 1: Cyan7822_2520; NAD(P)H-quinone oxidoreductase subunit 2: Cyan7822_0108; NAD(P)H-quinone oxidoreductase subunit 3: Cyan7822_5015; NAD(P)H-quinone oxidoreductase subunit 4: Cyan7822_2891, Cyan7822_3644, Cyan7822_4335, Cyan7822_4887, Cyan7822_1421; NAD(P)H-quinone oxidoreductase subunit 4L: Cyan7822_2523; NAD(P)H-quinone oxidoreductase subunit 5: Cyan7822_2892, Cyan7822_1423, Cyan7822_5584; NAD(P)H-quinone oxidoreductase subunit 6: Cyan7822_2522; NAD(P)H-quinone oxidoreductase subunit H: Cyan7822_3581; NAD(P)H-quinone oxidoreductase subunit I: Cyan7822_2521; NAD(P)H-quinone oxidoreductase subunit J: Cyan7822_5013; NAD(P)H-quinone oxidoreductase subunit K: Cyan7822_5014; NAD(P)H-quinone oxidoreductase subunit L: Cyan7822_2352; NAD(P)H-quinone oxidoreductase subunit M: Cyan7822_1270; NAD(P)H-quinone oxidoreductase subunit N: Cyan7822_3829; bidirectional [NiFe] hydrogenase diaphorase subunit: Cyan7822_3472; bidirectional [NiFe] hydrogenase diaphorase subunit: Cyan7822_3471; bidirectional [NiFe] hydrogenase diaphorase subunit: Cyan7822_3468.

Other genes on the map
  Cyan7822_1741: FAD-dependent pyridine nucleotide-disulfide oxidoreductase [K03885; EC 1.6.5.9]
  Cyan7822_2178: FAD-dependent pyridine nucleotide-disulfide oxidoreductase [K03885; EC 1.6.5.9]
  Cyan7822_5082: protoheme IX farnesyltransferase [K02257; EC 2.5.1.141]
  Cyan7822_5869: Cytochrome-c oxidase [K02276; EC 7.1.1.9]
  Cyan7822_4380: Cytochrome-c oxidase [K02276; EC 7.1.1.9]
  Cyan7822_4711: Cytochrome-c oxidase [K02276; EC 7.1.1.9]
  Cyan7822_5868: cytochrome c oxidase subunit I [K02274; EC 7.1.1.9]
  Cyan7822_4379: cytochrome c oxidase subunit I [K02274; EC 7.1.1.9]
  Cyan7822_4712: cytochrome c oxidase, subunit I [K02274; EC 7.1.1.9]
  Cyan7822_5867: cytochrome c oxidase subunit II [K02275; EC 7.1.1.9]
  Cyan7822_4378: cytochrome c oxidase subunit II [K02275; EC 7.1.1.9]
  Cyan7822_4713: cytochrome c oxidase, subunit II [K02275; EC 7.1.1.9]
  Cyan7822_5081: cytochrome oxidase assembly [K02259; EC 1.17.99.9]
  Cyan7822_1642: cytochrome bd ubiquinol oxidase subunit I [K00425; EC 7.1.1.7]
  Cyan7822_1641: cytochrome d ubiquinol oxidase, subunit II [K00426; EC 7.1.1.7]
  Cyan7822_5502: ATP synthase F1, alpha subunit [K02111; EC 7.1.2.2, 7.2.2.1]
  Cyan7822_4027: ATP synthase F1, beta subunit [K02112; EC 7.1.2.2, 7.2.2.1]
  Cyan7822_5501: ATP synthase F1, gamma subunit [K02115]
  Cyan7822_5503: ATP synthase F1, delta subunit [K02113]
  Cyan7822_4026: ATP synthase F1, epsilon subunit [K02114]
  Cyan7822_5507: ATP synthase F0, A subunit [K02108]
  Cyan7822_5504: ATP synthase F0, B subunit [K02109]
  Cyan7822_5505: H+transporting two-sector ATPase B/B' subunit [K02109]
  Cyan7822_5506: ATP synthase F0, C subunit [K02110]
  Cyan7822_5485: Inorganic diphosphatase [K01507; EC 3.6.1.1]
  Cyan7822_3203: Polyphosphate kinase [K00937; EC 2.7.4.1]

Modules complete in this genome
  NAD(P)H:quinone oxidoreductase, chloroplasts and cyanobacteria (M00145)
  Cytochrome c oxidase, prokaryotes (M00155)
  F-type ATPase, prokaryotes and chloroplasts (M00157)
